Protein biosynthesis > translation initiation > Pre-Initiation Complex (PIC) module > eIF2 Met-tRNA binding factor activity > eIF2 Met-tRNA binding factor complex > component eIF2-alpha
Setaria italica, MapMan bin assignment (PLAZA 5.0)

Identifier: 17.4.1.2.1.1
Parent bin: Protein biosynthesis > translation initiation > Pre-Initiation Complex (PIC) module > eIF2 Met-tRNA binding factor activity > eIF2 Met-tRNA binding factor complex

Genes assigned to this bin (2):
- Seita.9G438200
- Seita.2G442400
